Thiamine diphosphate biosynthesis in Fimbriiglobus ruber

Class: Cofactor biosynthesis. Proteins placed by automatic annotation (unreviewed entries).

Sub-pathway: thiamine phosphate from 4-amino-2-methyl-5-diphosphomethylpyrimidine and 4-methyl-5-(2-phosphoethyl)-thiazole
Step 1 of 1: thiamine phosphate synthase (EC 2.5.1.3). Genes: thiE (FRUB_04016, A0A225DTS1)
  2-[(2R,5Z)-2-carboxy-4-methylthiazol-5(2H)-ylidene]ethyl phosphate + 4-amino-2-methyl-5-(diphosphooxymethyl)pyrimidine + 2 H(+) = thiamine phosphate + CO2 + diphosphate [RHEA:47844]
  2-(2-carboxy-4-methylthiazol-5-yl)ethyl phosphate + 4-amino-2-methyl-5-(diphosphooxymethyl)pyrimidine + 2 H(+) = thiamine phosphate + CO2 + diphosphate [RHEA:47848]
  4-methyl-5-(2-phosphooxyethyl)-thiazole + 4-amino-2-methyl-5-(diphosphooxymethyl)pyrimidine + H(+) = thiamine phosphate + diphosphate [RHEA:22328]

Sub-pathway: thiamine diphosphate from thiamine phosphate
Step 1 of 1: thiamine-phosphate kinase (EC 2.7.4.16). Genes: thiL (FRUB_06859, A0A225DKN2)
  thiamine phosphate + ATP = thiamine diphosphate + ADP [RHEA:15913]

Not placed at a step:
Member: phosphomethylpyrimidine synthase (EC 4.1.99.17). Genes: thiC (FRUB_04038, A0A225DKF6)
  5-amino-1-(5-phospho-beta-D-ribosyl)imidazole + S-adenosyl-L-methionine = 4-amino-2-methyl-5-(phosphooxymethyl)pyrimidine + CO + 5'-deoxyadenosine + formate + L-methionine + 3 H(+) [RHEA:24840]
Member: thiazole synthase (EC 2.8.1.10). Genes: thiG (FRUB_00021, A0A225DYC2)
  [ThiS sulfur-carrier protein]-C-terminal-Gly-aminoethanethioate + 2-iminoacetate + 1-deoxy-D-xylulose 5-phosphate = [ThiS sulfur-carrier protein]-C-terminal Gly-Gly + 2-[(2R,5Z)-2-carboxy-4-methylthiazol-5(2H)-ylidene]ethyl phosphate + 2 H2O + H(+) [RHEA:26297]
